MapMan bin: Protein translocation > chloroplast > thylakoid membrane Sec1 translocation system > component SecY1
Species: Tarenaya hassleriana
Database: MapMan bin assignment (PLAZA 5.0)
Identifier: 23.1.5.2
Parent bin: Protein translocation > chloroplast > thylakoid membrane Sec1 translocation system

Genes assigned to this bin (1):
- THA.LOC104803512
